A KEGG organism pathway
Organism: Haloterrigena turkmenica (Prokaryotes > Archaea > Methanobacteriota > Haloterrigena)
Projected from a reference pathway through KEGG orthologs, so not all of it need apply to this organism.

Reaction sequence 1:
Step 1: Propanoyl-CoA => (S)-Methylmalonyl-CoA. ATP + Propanoyl-CoA + HCO3- <=> ADP + Orthophosphate + (S)-Methylmalonyl-CoA (R01859, EC 6.4.1.3). Catalysed by acetyl-CoA/propionyl-CoA/long-chain acyl-CoA carboxylase, biotin carboxylase, biotin carboxyl carrier protein: Htur_1729; acetyl-CoA/propionyl-CoA carboxylase carboxyl transferase subunit: Htur_1735; acetyl-CoA/propionyl-CoA carboxylase, PccX subunit: Htur_1734.
Step 2: (S)-Methylmalonyl-CoA <=> (R)-Methylmalonyl-CoA. (R)-Methylmalonyl-CoA <=> (S)-Methylmalonyl-CoA (R02765, EC 5.1.99.1). Catalysed by methylmalonyl-CoA/ethylmalonyl-CoA epimerase: Htur_1989, Htur_2875.
Step 3: (R)-Methylmalonyl-CoA <=> Succinyl-CoA (R00833, EC 5.4.99.2). Catalysed by methylmalonyl-CoA mutase, N-terminal domain: Htur_3831, Htur_1102, Htur_1992, Htur_4362; methylmalonyl-CoA mutase, C-terminal domain: Htur_4360, Htur_3836, Htur_0900.

Further reactions:
- L-Leucine <=> 4-Methyl-2-oxopentanoate. L-Leucine + 2-Oxoglutarate <=> 4-Methyl-2-oxopentanoate + L-Glutamate (R01090, EC 2.6.1.42). Catalysed by branched-chain amino acid aminotransferase: Htur_2686, Htur_1364.
- 4-Methyl-2-oxopentanoate + Thiamin diphosphate => 3-Methyl-1-hydroxybutyl-ThPP. 4-Methyl-2-oxopentanoate + Thiamin diphosphate <=> 3-Methyl-1-hydroxybutyl-ThPP + CO2 (R07601, EC 1.2.4.4). Catalysed by 2-oxoisovalerate dehydrogenase E1 component: Htur_2793.
- 3-Methyl-1-hydroxybutyl-ThPP + Enzyme N6-(lipoyl)lysine <=> [Dihydrolipoyllysine-residue (2-methylpropanoyl)transferase] S-(3-methylbutanoyl)dihydrolipoyllysine + Thiamin diphosphate (R07602, EC 1.2.4.4). Catalysed by 2-oxoisovalerate dehydrogenase E1 component: Htur_2793.
- Enzyme N6-(dihydrolipoyl)lysine => Enzyme N6-(lipoyl)lysine. Enzyme N6-(dihydrolipoyl)lysine + NAD+ <=> Enzyme N6-(lipoyl)lysine + NADH + H+ (R07618, EC 1.8.1.4). Catalysed by dihydrolipoyl dehydrogenase: Htur_3594, Htur_4147.
- 3-Methylbutanoyl-CoA => 3-Methylcrotonyl-CoA. 3-Methylbutanoyl-CoA + FAD <=> 3-Methylcrotonyl-CoA + FADH2 (R04095, EC 1.3.8.7). Catalysed by acyl-CoA dehydrogenase: Htur_0944, Htur_0010, Htur_0503, Htur_2346, Htur_2326, Htur_3800.
- 3-Methyl-2-oxobutanoic acid + Thiamin diphosphate => 2-Methyl-1-hydroxypropyl-ThPP. 3-Methyl-2-oxobutanoic acid + Thiamin diphosphate <=> 2-Methyl-1-hydroxypropyl-ThPP + CO2 (R07599, EC 1.2.4.4). Catalysed by 2-oxoisovalerate dehydrogenase E1 component: Htur_2793.
- 2-Methyl-1-hydroxypropyl-ThPP + Enzyme N6-(lipoyl)lysine <=> [Dihydrolipoyllysine-residue (2-methylpropanoyl)transferase] S-(2-methylpropanoyl)dihydrolipoyllysine + Thiamin diphosphate (R07600, EC 1.2.4.4). Catalysed by 2-oxoisovalerate dehydrogenase E1 component: Htur_2793.
- (S)-3-Methyl-2-oxopentanoic acid + Thiamin diphosphate => 2-Methyl-1-hydroxybutyl-ThPP. (S)-3-Methyl-2-oxopentanoic acid + Thiamin diphosphate <=> 2-Methyl-1-hydroxybutyl-ThPP + CO2 (R07603, EC 1.2.4.4). Catalysed by 2-oxoisovalerate dehydrogenase E1 component: Htur_2793.
- Enzyme N6-(lipoyl)lysine + 2-Methyl-1-hydroxybutyl-ThPP => [Dihydrolipoyllysine-residue (2-methylpropanoyl)transferase] S-(2-methylbutanoyl)dihydrolipoyllysine + Thiamin diphosphate. 2-Methyl-1-hydroxybutyl-ThPP + Enzyme N6-(lipoyl)lysine <=> [Dihydrolipoyllysine-residue (2-methylpropanoyl)transferase] S-(2-methylbutanoyl)dihydrolipoyllysine + Thiamin diphosphate (R07604, EC 1.2.4.4). Catalysed by 2-oxoisovalerate dehydrogenase E1 component: Htur_2793.
- (S)-2-Methylbutanoyl-CoA => 2-Methylbut-2-enoyl-CoA. (S)-2-Methylbutanoyl-CoA + Acceptor <=> 2-Methylbut-2-enoyl-CoA + Reduced acceptor (R03172, EC 1.3.8.7). Catalysed by acyl-CoA dehydrogenase: Htur_0944, Htur_0010, Htur_0503, Htur_2346, Htur_2326, Htur_3800.
- 2-Methylacetoacetyl-CoA => Propanoyl-CoA + Acetyl-CoA. Propanoyl-CoA + Acetyl-CoA <=> CoA + 2-Methylacetoacetyl-CoA (R00927, EC 2.3.1.16). Catalysed by acetyl-CoA acyltransferase: Htur_0389, Htur_1431.
- Acetyl-CoA <=> Acetoacetyl-CoA. 2 Acetyl-CoA <=> CoA + Acetoacetyl-CoA (R00238, EC 2.3.1.16, 2.3.1.9). Catalysed by acetyl-CoA C-acetyltransferase: Htur_1711, Htur_5165, Htur_3786, Htur_1926, Htur_4421, Htur_0896, Htur_4195, Htur_3781, Htur_2242, Htur_1277, Htur_2721; acetyl-CoA acyltransferase: Htur_0389, Htur_1431.
- Acetyl-CoA + Acetoacetyl-CoA => (S)-3-Hydroxy-3-methylglutaryl-CoA. (S)-3-Hydroxy-3-methylglutaryl-CoA + CoA <=> Acetyl-CoA + H2O + Acetoacetyl-CoA (R01978, EC 2.3.3.10). Catalysed by hydroxymethylglutaryl-CoA synthase: Htur_2310, Htur_1925, Htur_4422.
- 2-Methylpropanoyl-CoA => 2-Methylprop-2-enoyl-CoA. 2-Methylpropanoyl-CoA + Acceptor <=> 2-Methylprop-2-enoyl-CoA + Reduced acceptor (R02661, EC 1.3.8.7). Catalysed by acyl-CoA dehydrogenase: Htur_0944, Htur_0010, Htur_0503, Htur_2346, Htur_2326, Htur_3800.
- (S)-Methylmalonate semialdehyde => Methylmalonate. (S)-Methylmalonate semialdehyde + NAD+ + H2O <=> Methylmalonate + NADH + H+ (R03869, EC 1.2.1.3). Catalysed by aldehyde dehydrogenase (NAD+): Htur_0498, Htur_4012, Htur_0525, Htur_1200, Htur_4196, Htur_4061, Htur_4733, Htur_4763, Htur_3822, Htur_0356.
- L-Valine <=> 3-Methyl-2-oxobutanoic acid. L-Valine + 2-Oxoglutarate <=> 3-Methyl-2-oxobutanoic acid + L-Glutamate (R01214, EC 2.6.1.42). Catalysed by branched-chain amino acid aminotransferase: Htur_2686, Htur_1364.
- 2-Methyl-3-oxopropanoate => Propanoyl-CoA. 2-Methyl-3-oxopropanoate + CoA + NAD+ <=> Propanoyl-CoA + CO2 + NADH + H+ (R00922, EC 1.2.1.27). Catalysed by malonate-semialdehyde dehydrogenase (acetylating) / methylmalonate-semialdehyde dehydrogenase: Htur_4390.
- L-Isoleucine <=> (S)-3-Methyl-2-oxopentanoic acid. L-Isoleucine + 2-Oxoglutarate <=> (S)-3-Methyl-2-oxopentanoic acid + L-Glutamate (R02199, EC 2.6.1.42). Catalysed by branched-chain amino acid aminotransferase: Htur_2686, Htur_1364.
- L-3-Aminoisobutanoate <=> (S)-Methylmalonate semialdehyde. L-3-Aminoisobutanoate + 2-Oxoglutarate <=> (S)-Methylmalonate semialdehyde + L-Glutamate (R04188, EC 2.6.1.22). Catalysed by 4-aminobutyrate aminotransferase / (S)-3-amino-2-methylpropionate transaminase / 5-aminovalerate transaminase: Htur_4056.

The pathway described above: Valine, leucine and isoleucine degradation - Haloterrigena turkmenica
KEGG pathway htu00280
Class: Metabolism > Amino acid metabolism

Modules complete in this genome:
- Propanoyl-CoA metabolism, propanoyl-CoA => succinyl-CoA (M00741)
